UDP-D-glucuronate biosynthesis (from myo-inositol)

Organism: Oryza officinalis
Source: Plant Reactome R-OOF-1119431

Inferred computationally, by protein orthology, from the curated rice pathway; names of forms and residue numbers follow that pathway's proteins.

Part of: Carbohydrate metabolism

Steps in order:

Step 1: Myo-inositol oxygenase
O2 + Ins -> H2O + GlcA
Location: cytosol
Catalyst: OfLcomp327_c0_seq1, inositol oxygenase activity (EC 1.13.99.1)
Where:
  Ins = myo-inositol
  GlcA = D-glucuronate
Leads to: step 2

Step 2: Glucuronokinase
GlcA + ATP -> alpha-D-glucuronate 1-phosphate + ADP
Location: cytosol
Catalyst: Homologues of Glucuronokinase (LOC_Os11g11060.1), glucuronokinase activity (EC 2.7.1.43)
Where:
  alpha-D-glucuronate 1-phosphate = D-glucuronate 1-phosphate
  Homologues of Glucuronokinase (LOC_Os11g11060.1) = any of OfLcomp18338_c0_seq1, OfLcomp18338_c0_seq2
Leads to: step 3

Step 3: Glucuronate-1-phosphate uridylyltransferase
alpha-D-glucuronate 1-phosphate + UTP -> UDP-GlcA + PPi
Location: cytosol
Catalyst: Homologues of Glucuronate-1-phosphate uridylyltransferase (LOC_Os06g48760), glucuronate-1-phosphate uridylyltransferase activity (EC 2.7.7.44)
Where:
  UDP-GlcA = UDP-alpha-D-glucuronate(3-)
  Homologues of Glucuronate-1-phosphate uridylyltransferase (LOC_Os06g48760) = any of OfLcomp1552_c0_seq2, OfLcomp1552_c0_seq3, OfLcomp1552_c0_seq1

Members (6): OfLcomp1552_c0_seq1, OfLcomp1552_c0_seq2, OfLcomp1552_c0_seq3, OfLcomp18338_c0_seq1, OfLcomp18338_c0_seq2, OfLcomp327_c0_seq1